A KEGG organism pathway
Organism: Desulfoluna limicola (Prokaryotes > Bacteria > Thermodesulfobacteriota > Desulfoluna)
The steps and any description are KEGG's general ones. This genome's genes are matched to them by orthology.

[Reactions]
- Acetyl-CoA <=> Acetoacetyl-CoA. 2 Acetyl-CoA <=> CoA + Acetoacetyl-CoA (R00238, EC 2.3.1.9). Catalysed by acetyl-CoA C-acetyltransferase: DSLASN_00330, DSLASN_24500.
- Acetoacetyl-CoA <=> Acetoacetate. Acetoacetyl-CoA + Acetate <=> Acetoacetate + Acetyl-CoA (R01359, EC 2.8.3.8). Catalysed by acetate CoA/acetoacetate CoA-transferase alpha subunit: atoD.1_1 (DSLASN_17200), atoD.1_2 (DSLASN_49470); acetate CoA/acetoacetate CoA-transferase beta subunit: scoB_1 (DSLASN_17190), scoB_2 (DSLASN_49480).
- Succinate <=> Fumarate. Quinone + Succinate <=> Hydroquinone + Fumarate (R02164, EC 1.3.5.1). Catalysed by succinate dehydrogenase flavoprotein subunit: sdhA (DSLASN_19650); succinate dehydrogenase iron-sulfur subunit: frdB (DSLASN_19640); succinate dehydrogenase cytochrome b subunit: frdC (DSLASN_19660).
- Pyruvate => (S)-2-Acetolactate. (S)-2-Acetolactate + CO2 <=> 2 Pyruvate (R00226, EC 2.2.1.6). Catalysed by acetolactate synthase I/II/III large subunit: ilvB (DSLASN_14840), ilvB-1 (DSLASN_18350), ilvB-2 (DSLASN_20700), DSLASN_23720; acetolactate synthase I/III small subunit: DSLASN_18340, ilvN (DSLASN_20710).
- (R)-Acetoin <=> (R,R)-Butane-2,3-diol. (R,R)-Butane-2,3-diol + NAD+ <=> (R)-Acetoin + NADH + H+ (R02946, EC 1.1.1.4). Catalysed by meso-butanediol dehydrogenase / (S,S)-butanediol dehydrogenase / diacetyl reductase: DSLASN_13780.
- Diacetyl => (R)-Acetoin. (R)-Acetoin + NAD+ <=> Diacetyl + NADH + H+ (R02855, EC 1.1.1.303). Catalysed by meso-butanediol dehydrogenase / (S,S)-butanediol dehydrogenase / diacetyl reductase: DSLASN_13780.
- Diacetyl => (S)-Acetoin. Diacetyl + NADH + H+ <=> (S)-Acetoin + NAD+ (R09078, EC 1.1.1.304). Catalysed by meso-butanediol dehydrogenase / (S,S)-butanediol dehydrogenase / diacetyl reductase: DSLASN_13780.
- (S)-Acetoin <=> (S,S)-Butane-2,3-diol. (S,S)-Butane-2,3-diol + NAD+ <=> (S)-Acetoin + NADH + H+ (R03707, EC 1.1.1.76). Catalysed by meso-butanediol dehydrogenase / (S,S)-butanediol dehydrogenase / diacetyl reductase: DSLASN_13780.
- Pyruvate => Acetyl-CoA. 2 Reduced ferredoxin + Acetyl-CoA + CO2 + 2 H+ <=> 2 Oxidized ferredoxin + Pyruvate + CoA (R01196, EC 1.2.7.1, 1.2.7.11). Catalysed by pyruvate ferredoxin oxidoreductase alpha subunit: porA_2 (DSLASN_19150); pyruvate ferredoxin oxidoreductase beta subunit: DSLASN_10410, DSLASN_19140; pyruvate ferredoxin oxidoreductase delta subunit: DSLASN_10390; pyruvate ferredoxin oxidoreductase gamma subunit: DSLASN_19160; 2-oxoglutarate/2-oxoacid ferredoxin oxidoreductase subunit alpha: DSLASN_01140, DSLASN_44970; 2-oxoglutarate/2-oxoacid ferredoxin oxidoreductase subunit beta: korB (DSLASN_01150), DSLASN_44980; 2-oxoisovalerate/pyruvate ferredoxin oxidoreductase gamma subunit: DSLASN_10380; pyruvate-ferredoxin/flavodoxin oxidoreductase: poR_1 (DSLASN_37280), poR_2 (DSLASN_48450).
- Butanal => Butanoyl-CoA. Butanal + CoA + NAD+ <=> Butanoyl-CoA + NADH + H+ (R01172, EC 1.2.1.10). Catalysed by acetaldehyde dehydrogenase (acetylating): DSLASN_11350, DSLASN_11630, DSLASN_12110.
- Butanoyl-CoA <=> Butanoylphosphate. Butanoyl-CoA + Orthophosphate <=> CoA + Butanoylphosphate (R01174, EC 2.3.1.19). Catalysed by phosphate butyryltransferase: DSLASN_26100.
- Butanoyl-CoA => Crotonoyl-CoA. Butanoyl-CoA + FAD <=> FADH2 + Crotonoyl-CoA (R01175, EC 1.3.8.1). Catalysed by butyryl-CoA dehydrogenase: DSLASN_35380, DSLASN_36690.
- Butanoyl-CoA <=> Butanoic acid. Butanoyl-CoA + Acetate <=> Butanoic acid + Acetyl-CoA (R01179, EC 2.8.3.8). Catalysed by acetate CoA/acetoacetate CoA-transferase alpha subunit: atoD.1_1, atoD.1_2; acetate CoA/acetoacetate CoA-transferase beta subunit: scoB_1, scoB_2.
- Butanoic acid <=> Butanoylphosphate. ATP + Butanoic acid <=> ADP + Butanoylphosphate (R01688, EC 2.7.2.7). Catalysed by butyrate kinase: buk (DSLASN_26110).
- Crotonoyl-CoA <=> (S)-3-Hydroxybutanoyl-CoA. (S)-3-Hydroxybutanoyl-CoA <=> Crotonoyl-CoA + H2O (R03026, EC 4.2.1.150, 4.2.1.17). Catalysed by short-chain-enoyl-CoA hydratase: DSLASN_15740, DSLASN_24990; 3-hydroxyacyl-CoA dehydrogenase / enoyl-CoA hydratase / 3-hydroxybutyryl-CoA epimerase: fadJ_1 (DSLASN_16450), fadJ_2 (DSLASN_17170).
- (S)-3-Hydroxybutanoyl-CoA <=> Acetoacetyl-CoA. (S)-3-Hydroxybutanoyl-CoA + NAD+ <=> Acetoacetyl-CoA + NADH + H+ (R01975, EC 1.1.1.35). Catalysed by 3-hydroxyacyl-CoA dehydrogenase / enoyl-CoA hydratase / 3-hydroxybutyryl-CoA epimerase: fadJ_1, fadJ_2; 3-hydroxyacyl-CoA dehydrogenase: DSLASN_18620, DSLASN_34510.
- (S)-3-Hydroxybutanoyl-CoA <=> Acetoacetyl-CoA. (S)-3-Hydroxybutanoyl-CoA + NADP+ <=> Acetoacetyl-CoA + NADPH + H+ (R01976, EC 1.1.1.157). Catalysed by 3-hydroxybutyryl-CoA dehydrogenase: hbd_1 (DSLASN_10130), hbd_2 (DSLASN_24480), DSLASN_34340.
- (S)-3-Hydroxybutanoyl-CoA <=> (R)-3-Hydroxybutanoyl-CoA (R03276, EC 5.1.2.3). Catalysed by 3-hydroxyacyl-CoA dehydrogenase / enoyl-CoA hydratase / 3-hydroxybutyryl-CoA epimerase: fadJ_1, fadJ_2.
- (R)-3-Hydroxybutanoyl-CoA <=> Crotonoyl-CoA. (R)-3-Hydroxybutanoyl-CoA <=> Crotonoyl-CoA + H2O (R03027, EC 4.2.1.55). Catalysed by 3-hydroxybutyryl-CoA dehydratase: phaJ (DSLASN_04820), DSLASN_41670.
- (R)-3-Hydroxybutanoyl-CoA <=> Poly-beta-hydroxybutyrate. n (R)-3-Hydroxybutanoyl-CoA <=> Poly-beta-hydroxybutyrate + n CoA (R04254, EC 2.3.1.304). Catalysed by poly[(R)-3-hydroxyalkanoate] polymerase subunit PhaC: phbC_1 (DSLASN_04810), phbC1 (DSLASN_29300), DSLASN_37270, DSLASN_38780, phbC_2 (DSLASN_41660); poly[(R)-3-hydroxyalkanoate] polymerase subunit PhaE: DSLASN_04800.
- Vinylacetyl-CoA <=> Crotonoyl-CoA (R03031, EC 5.3.3.3). Catalysed by 4-hydroxybutyryl-CoA dehydratase / vinylacetyl-CoA-Delta-isomerase: abfD (DSLASN_12450).
- 2-Hydroxyglutarate <=> 2-Hydroxyglutaryl-CoA. Acetyl-CoA + 2-Hydroxyglutarate <=> Acetate + 2-Hydroxyglutaryl-CoA (R04000, EC 2.8.3.12). Catalysed by glutaconate CoA-transferase, subunit A: DSLASN_22490; glutaconate CoA-transferase, subunit B: gctB (DSLASN_22480).
- Glutaconyl-1-CoA => Crotonoyl-CoA. Glutaconyl-1-CoA <=> Crotonoyl-CoA + CO2 (R03028, EC 1.3.8.6, 7.2.4.5). Catalysed by carboxybiotin decarboxylase: DSLASN_36380, DSLASN_36890.
- 4-Hydroxybutanoic acid <=> 4-Hydroxybutyryl-CoA. 4-Hydroxybutanoic acid + Acetyl-CoA <=> 4-Hydroxybutyryl-CoA + Acetate (R05336, EC 2.8.3.-). Catalysed by 4-hydroxybutyrate CoA-transferase: DSLASN_05920, DSLASN_09150, DSLASN_12430, DSLASN_17120, DSLASN_22460.
- 4-Hydroxybutyryl-CoA <=> Crotonoyl-CoA. 4-Hydroxybutyryl-CoA <=> Crotonoyl-CoA + H2O (R10782, EC 4.2.1.120). Catalysed by 4-hydroxybutyryl-CoA dehydratase / vinylacetyl-CoA-Delta-isomerase: abfD.
- meso-2,3-Butanediol <=> (R)-Acetoin. meso-2,3-Butanediol + NAD+ <=> (R)-Acetoin + NADH + H+ (R10505, EC 1.1.1.-). Catalysed by meso-butanediol dehydrogenase / (S,S)-butanediol dehydrogenase / diacetyl reductase: DSLASN_13780.

The pathway described above: Butanoate metabolism - Desulfoluna limicola
KEGG pathway dek00650
Class: Metabolism > Carbohydrate metabolism
